Organism: Rattus norvegicus (translated from human by orthology)

Regulation collected from pathway and interaction resources:
Gnai1 (Guanine nucleotide-binding protein G(i) subunit alpha-1) acts on [this gene product] [Cellinker, HINT; PMID 8218170, 33762731, 37935376, 37935377, 38552625, 38720072]
Htr1b (5-hydroxytryptamine receptor 1B) acts on [this gene product] [Cellinker, HINT, HPRD; PMID 11854302, 22035699]
Tph1 (Tryptophan 5-hydroxylase 1) activates [this gene product] [CellTalkDB, Fantom5, HPMR, Wang, iTALK; PMID 32196115, 10953292]
Cdk5 (Cyclin-dependent kinase 5) inhibits [this gene product] [PhosphoSite, SIGNOR; PMID 30712943]
Gabrb2 (Gamma-aminobutyric acid receptor subunit beta-2) acts on [this gene product] [Cellinker; PMID 11854302]
Gnai2 (Guanine nucleotide-binding protein G(i) subunit alpha-2) acts on [this gene product] [Cellinker; PMID 8218170]
Gnai3 (Guanine nucleotide-binding protein G(i) subunit alpha-3) acts on [this gene product] [Cellinker, HPRD; PMID 8218170]
Gpr26 (G protein-coupled receptor 26) acts on [this gene product] [Cellinker, HPRD; PMID 11854302]
Htr1d (5-hydroxytryptamine receptor 1D) acts on [this gene product] [Cellinker, HPRD; PMID 11854302]
S1pr1 (Sphingosine 1-phosphate receptor 1) acts on [this gene product] [Cellinker, HPRD; PMID 11854302]
S1pr3 acts on [this gene product] [Cellinker, HPRD; PMID 11854302]
Yif1b (Protein YIF1B) activates [this gene product] [SIGNOR; PMID 18685031]
Signalling regulators without a cited paper, each activates [this gene product]: A0A8I5ZRK7 [Wang]
A0A8I5ZRK7 represses transcription of [this gene product] [ExTRI, SIGNOR, TRRUST, DoRothEA confidence D; PMID 14507979, 16467535, 18499474, 18639564, 20026183, 22232550, 29636529]
Cc2d1a (Coiled-coil and C2 domain-containing protein 1A) represses transcription of [this gene product] [GOA, NTNU.Curated, SIGNOR, TFactS; PMID 12917378, 14756806, 20171170]
Nr3c2 represses transcription of [this gene product] [ExTRI, GEREDB, NTNU.Curated, TFactS; PMID 11278286, 9191104, 9284345]
Hes1 (Transcription factor HES-1) represses transcription of [this gene product] [ExTRI, GEREDB, Pavlidis2021, TRRUST, DoRothEA confidence D; PMID 18499474, 18639564]
Cc2d1b (Coiled-coil and C2 domain-containing protein 1B) represses transcription of [this gene product] [SIGNOR; PMID 19423080]
Fev (Protein FEV) induces transcription of [this gene product] [ExTRI, NTNU.Curated, TFactS; PMID 21182526]
Hes6 induces transcription of [this gene product] [ExTRI, GEREDB, TRRUST, DoRothEA confidence D; PMID 18499474]
Maz induces transcription of [this gene product] [PAZAR, TFactS, TRRUST, DoRothEA confidence D; PMID 8626793]
Nr3c1 represses transcription of [this gene product] [ExTRI, NTNU.Curated, TFactS; PMID 11278286]
Parp1 (Poly [ADP-ribose] polymerase 1) represses transcription of [this gene product] [TRRUST; PMID 21990073]
Sp1 (Transcription factor Sp1) induces transcription of [this gene product] [DoRothEA-A, PAZAR, RegNetwork, TFactS, TRED, TRRUST, DoRothEA confidence A; PMID 8626793]
Transcription factors without a cited paper, each induces transcription of [this gene product]: Nfkb1, Rela [TFactS]
Binding partners, no direction known: [this gene product] [HINT, HPRD, Lit-BM-17; PMID 11854302, 22035699, 25485703, 28920103, 22553035]; Fgfr1 [HINT, IntAct, Lit-BM-17; PMID 22035699, 25485703, 22553035]

Target: A6I5H2
Identifier: A6I5H2